A KEGG organism pathway
Organism: Enterobacter dykesii (Prokaryotes > Bacteria > Enterobacteria > Enterobacter)
Genes are placed on KEGG's reference pathway by orthology. The organism may not use every step.

[Reaction sequence 1]
Step 1: beta-D-Glucose 6-phosphate => D-Glucono-1,5-lactone 6-phosphate. beta-D-Glucose 6-phosphate + NADP+ <=> D-Glucono-1,5-lactone 6-phosphate + NADPH + H+ (R02736, EC 1.1.1.363, 1.1.1.49). Catalysed by glucose-6-phosphate 1-dehydrogenase: zwf (F0320_13100). Alternatively: beta-D-Glucose 6-phosphate + NAD+ <=> D-Glucono-1,5-lactone 6-phosphate + NADH + H+ (R10907, EC 1.1.1.363). Catalysed by glucose-6-phosphate 1-dehydrogenase: zwf.
Step 2: D-Glucono-1,5-lactone 6-phosphate => 6-Phospho-D-gluconate. D-Glucono-1,5-lactone 6-phosphate + H2O <=> 6-Phospho-D-gluconate (R02035, EC 3.1.1.31). Catalysed by 6-phosphogluconolactonase: F0320_02280, pgl (F0320_06115).
Step 3: 6-Phospho-D-gluconate => D-Ribulose 5-phosphate. 6-Phospho-D-gluconate + NADP+ <=> D-Ribulose 5-phosphate + CO2 + NADPH + H+ (R01528, EC 1.1.1.44). Catalysed by 6-phosphogluconate dehydrogenase: gndA (F0320_14050). Alternatively: 6-Phospho-D-gluconate + NAD+ <=> D-Ribulose 5-phosphate + CO2 + NADH + H+ (R10221, EC 1.1.1.343). Catalysed by 6-phosphogluconate dehydrogenase: gndA.
Step 4: D-Ribulose 5-phosphate <=> D-Xylulose 5-phosphate (R01529, EC 5.1.3.1). Catalysed by ribulose-phosphate 3-epimerase: rpe (F0320_19950).
Step 5: From the product of step 3: D-Ribulose 5-phosphate <=> D-Ribose 5-phosphate. D-Ribose 5-phosphate <=> D-Ribulose 5-phosphate (R01056, EC 5.3.1.6). Catalysed by ribose 5-phosphate isomerase A: rpiA (F0320_17785).
Step 6: D-Ribose 5-phosphate + D-Xylulose 5-phosphate <=> Sedoheptulose 7-phosphate + D-Glyceraldehyde 3-phosphate. Sedoheptulose 7-phosphate + D-Glyceraldehyde 3-phosphate <=> D-Ribose 5-phosphate + D-Xylulose 5-phosphate (R01641, EC 2.2.1.1). Catalysed by transketolase: F0320_15080, F0320_15085, tkt (F0320_15670), tkt (F0320_17825).
Step 7: Sedoheptulose 7-phosphate + D-Glyceraldehyde 3-phosphate <=> D-Erythrose 4-phosphate + D-Fructose 6-phosphate (R08575, EC 2.2.1.2). Catalysed by transaldolase: tal (F0320_02995), tal (F0320_15665).
Step 8: D-Erythrose 4-phosphate + D-Xylulose 5-phosphate <=> D-Fructose 6-phosphate + D-Glyceraldehyde 3-phosphate. D-Fructose 6-phosphate + D-Glyceraldehyde 3-phosphate <=> D-Erythrose 4-phosphate + D-Xylulose 5-phosphate (R01067, EC 2.2.1.1). Catalysed by transketolase: F0320_15080, F0320_15085, tkt.
Step 9: D-Fructose 6-phosphate <=> alpha-D-Glucose 6-phosphate. alpha-D-Glucose 6-phosphate <=> D-Fructose 6-phosphate (R13199, EC 5.3.1.9). Catalysed by glucose-6-phosphate isomerase: pgi (F0320_01130).
Step 10: alpha-D-Glucose 6-phosphate <=> beta-D-Glucose 6-phosphate (R02739, EC 5.3.1.9). Catalysed by glucose-6-phosphate isomerase: pgi.

[Reaction sequence 2]
Step 1: beta-D-Glucose 6-phosphate => D-Glucono-1,5-lactone 6-phosphate. Reaction R02736 (zwf), as in step 1 of reaction sequence 1.
Step 2: D-Glucono-1,5-lactone 6-phosphate => 6-Phospho-D-gluconate. Reaction R02035 (F0320_02280, pgl), as in step 2 of reaction sequence 1.
Step 3: 6-Phospho-D-gluconate => 2-Dehydro-3-deoxy-6-phospho-D-gluconate. 6-Phospho-D-gluconate <=> 2-Dehydro-3-deoxy-6-phospho-D-gluconate + H2O (R02036, EC 4.2.1.12). Catalysed by phosphogluconate dehydratase: edd (F0320_13095).
Step 4: 2-Dehydro-3-deoxy-6-phospho-D-gluconate <=> D-Glyceraldehyde 3-phosphate + Pyruvate (R05605, EC 4.1.2.14). Catalysed by 2-dehydro-3-deoxyphosphogluconate aldolase / (4S)-4-hydroxy-2-oxoglutarate aldolase: kdgA (F0320_13090).

[Reaction sequence 3 (genes listed for only part of it)]
Step 1: D-Ribulose 5-phosphate + Formaldehyde <=> D-arabino-Hex-3-ulose 6-phosphate. Reaction R05338. No gene is listed for this step.
Step 2: D-arabino-Hex-3-ulose 6-phosphate <=> D-Fructose 6-phosphate. Reaction R05339. No gene is listed for this step.
Step 3: D-Fructose 6-phosphate => D-Fructose 1,6-bisphosphate. ATP + D-Fructose 6-phosphate <=> ADP + D-Fructose 1,6-bisphosphate (R00756, EC 2.7.1.11). Catalysed by 6-phosphofructokinase 1: pfkA (F0320_21255); 6-phosphofructokinase 2: pfkB (F0320_08625).
Step 4: D-Fructose 1,6-bisphosphate <=> D-Glyceraldehyde 3-phosphate. D-Fructose 1,6-bisphosphate <=> Glycerone phosphate + D-Glyceraldehyde 3-phosphate (R01068, EC 4.1.2.13). Catalysed by fructose-bisphosphate aldolase, class II: F0320_01555, fbaA (F0320_17810); fructose-bisphosphate aldolase, class I: fbaB (F0320_14315).

[Further reactions]
* D-Ribose 5-phosphate <=> 5-Phospho-alpha-D-ribose 1-diphosphate. ATP + D-Ribose 5-phosphate <=> AMP + 5-Phospho-alpha-D-ribose 1-diphosphate (R01049, EC 2.7.6.1). Catalysed by ribose-phosphate pyrophosphokinase: prs (F0320_12460).
* 2-Dehydro-3-deoxy-D-gluconate => 2-Dehydro-3-deoxy-6-phospho-D-gluconate. ATP + 2-Dehydro-3-deoxy-D-gluconate <=> ADP + 2-Dehydro-3-deoxy-6-phospho-D-gluconate (R01541, EC 2.7.1.45). Catalysed by 2-dehydro-3-deoxygluconokinase: F0320_00805, F0320_20490.
* D-Fructose 1,6-bisphosphate => D-Fructose 6-phosphate. D-Fructose 1,6-bisphosphate + H2O <=> D-Fructose 6-phosphate + Orthophosphate (R00762, EC 3.1.3.11). Catalysed by fructose-1,6-bisphosphatase II: glpX (F0320_21215); fructose-1,6-bisphosphatase I: fbp (F0320_02215).
* alpha-D-Glucose 6-phosphate <=> beta-D-Fructose 6-phosphate (R02740, EC 5.3.1.9). Catalysed by glucose-6-phosphate isomerase: pgi.
* D-Gluconic acid => 6-Phospho-D-gluconate. ATP + D-Gluconic acid <=> ADP + 6-Phospho-D-gluconate (R01737, EC 2.7.1.12). Catalysed by gluconokinase: gntK (F0320_01340).
* D-Gluconic acid <=> 2-Keto-D-gluconic acid. D-Gluconic acid + NADP+ <=> 2-Keto-D-gluconic acid + NADPH + H+ (R01739, EC 1.1.1.215). Catalysed by glyoxylate/hydroxypyruvate/2-ketogluconate reductase: ghrB (F0320_00795).
* D-Ribose <=> D-Ribose 5-phosphate. ATP + D-Ribose <=> ADP + D-Ribose 5-phosphate (R01051, EC 2.7.1.15). Catalysed by ribokinase: rbsK (F0320_21555).
* alpha-D-Ribose 1-phosphate <=> D-Ribose 5-phosphate (R01057, EC 5.4.2.2, 5.4.2.7). Catalysed by phosphoglucomutase: pgm (F0320_05790); phosphopentomutase: deoB (F0320_02865).
* 2-Deoxy-D-ribose 1-phosphate <=> 2-Deoxy-D-ribose 5-phosphate (R02749, EC 5.4.2.7). Catalysed by phosphopentomutase: deoB.
* 2-Deoxy-D-ribose 5-phosphate <=> D-Glyceraldehyde 3-phosphate. 2-Deoxy-D-ribose 5-phosphate <=> D-Glyceraldehyde 3-phosphate + Acetaldehyde (R01066, EC 4.1.2.4). Catalysed by deoxyribose-phosphate aldolase: deoC (F0320_02855).
* Deoxyribose <=> 2-Deoxy-D-ribose 5-phosphate. 2-Deoxy-D-ribose 5-phosphate + ADP <=> Deoxyribose + ATP (R02750, EC 2.7.1.15). Catalysed by ribokinase: rbsK.
* D-Glucose => D-Glucono-1,5-lactone. D-Glucose + Ubiquinone <=> D-Glucono-1,5-lactone + Ubiquinol (R06620, EC 1.1.5.2). Catalysed by quinoprotein glucose dehydrogenase: F0320_03475.
* D-Ribose 1,5-bisphosphate => 5-Phospho-alpha-D-ribose 1-diphosphate. D-Ribose 1,5-bisphosphate + ATP <=> 5-Phospho-alpha-D-ribose 1-diphosphate + ADP (R06836, EC 2.7.4.23). Catalysed by ribose 1,5-bisphosphokinase: phnN (F0320_01600).

Name of this pathway: Pentose phosphate pathway - Enterobacter dykesii
KEGG pathway edy00030
Class: Metabolism > Carbohydrate metabolism

[Modules complete in this genome]
* Glucuronate degradation, glucuronate => pyruvate + glyceraldehyde-3P (M00061)
* Pentose phosphate pathway (Pentose phosphate cycle) (M00004)
* PRPP biosynthesis, ribose-5P => PRPP (M00005)
* Pentose phosphate pathway, oxidative phase, glucose-6P => ribulose-5P (M00006)
* Pentose phosphate pathway, non-oxidative phase, fructose-6P => ribose-5P (M00007)
* Entner-Doudoroff pathway, glucose-6P => glyceraldehyde-3P + pyruvate (M00008)
* Galacturonate degradation, bacteria, galacturonate => pyruvate + glyceraldehyde-3P (M00631)
